RNA processing > organelle machinery > RNA modification > C-to-U RNA editing > PPR-type RNA editing factor activities > RNA editing factor (MEF14)
Aegilops tauschii, MapMan bin assignment (PLAZA 5.0)

Identifier: 16.11.3.3.4.12
Parent bin: RNA processing > organelle machinery > RNA modification > C-to-U RNA editing > PPR-type RNA editing factor activities

Genes assigned to this bin (1):
- AET4Gv20343600
